Lipid metabolism > glycerolipid biosynthesis > phosphatidylcholine > phosphotidyl-base N-methyltransferase
Hordeum vulgare, MapMan bin assignment (PLAZA 5.0)

Identifier: 5.2.5.2
Parent bin: Lipid metabolism > glycerolipid biosynthesis > phosphatidylcholine

Genes assigned to this bin (1):
- Horvu_MOREX_6H01G332200
